Organism: actinobacillus succinogenes 130Z
Category: Metabolic
Propagated by homology from PW002071

Summary
The salvage of adenine begins with adenine being transporter into the cytosol through a adeP hydrogen symporter. Once in the cytosol adenine is degraded by reacting with a ribose-1-phosphate through an adenosine phosphorylase resulting in the release of a phosphate and adenosine. Adenosine is then deaminated by reacting with water, a hydrogen ion and an adenosine deaminase resulting in the release of an ammonium and a inosine . Inosine can then be phosphorylated through an ATP driven inosine kinase resulting in the release of an ADP, a hydrogen ion and a IMP

Compounds and other labels in the diagram
Adenine; Adenosine; Adenosine diphosphate; Adenosine triphosphate; Ammonium; Aspartate; Hydrogen Ion; Inosine; Inosinic acid; Phosphate; Ribose 1-phosphate; Water

Pathway: Adenine and Adenosine Salvage II (PW548140)